Organism: Plasmodium vinckei petteri. Proteins placed by automatic annotation (unreviewed entries).

Sub-pathway: isopentenyl diphosphate from 1-deoxy-D-xylulose 5-phosphate
Step 1 of 6: 1-deoxy-D-xylulose-5-phosphate reductoisomerase (EC 1.1.1.267). Genes: PVPCR_1303640 (A0A6V7TBX3)
  2-C-methyl-D-erythritol 4-phosphate + NADP(+) = 1-deoxy-D-xylulose 5-phosphate + NADPH + H(+) [RHEA:13717]
Step 4 of 6: 2-C-methyl-D-erythritol 2,4-cyclodiphosphate synthase (EC 4.6.1.12). Genes: PVPCR_0300790 (W7ADI9)
  4-CDP-2-C-methyl-D-erythritol 2-phosphate = 2-C-methyl-D-erythritol 2,4-cyclic diphosphate + CMP [RHEA:23864]

Pathway: isopentenyl diphosphate biosynthesis via DXP pathway (isoprenoid biosynthesis) in Plasmodium vinckei petteri.
